Pentose phosphate pathway in Thermocaproicibacter melissae MDTJ8

Genome GCF_024498295.1 (Clostridia); 3 of 8 orthologous groups present.

- Pgl, 6-phosphogluconolactonase (COG0363; EC 3.1.1.31): NOG13_RS01905 (WP_283110626.1, 250 aa)
- Rpe, Ribulose-5-phosphate 3-epimerase (COG0036; EC 5.1.3.1): NOG13_RS01355 (WP_283110528.1, 214 aa)
- RpiB, Ribose 5-phosphate isomerase B (COG0698; EC 5.3.1.6): NOG13_RS03510 (WP_283110895.1, 147 aa)
Not found in this genome: Zwf (COG0364), Gnd (COG0362), RpiA (COG0120), TktA (COG0021), TalB (COG0176)
